Polypeptide chain elongation in Candidatus Walczuchella monophlebidarum

Class: Protein biosynthesis. Proteins placed by automatic annotation (unreviewed entries).

Other members. Genes: efp (FNIIJ_100, A0A068DWK8)
